Isoprenoid biosynthesis in Ilyobacter polytropus DSM 2926

Genome GCF_000165505.1 (Fusobacteriota); 11 of 18 orthologous groups present.

- GpsA, Glycerol-3-phosphate dehydrogenase (COG0240; EC 1.1.1.94): ILYOP_RS06425 (WP_013387723.1, 333 aa)
- DAK1, Dihydroxyacetone kinase (COG2376; EC 2.7.1.29;EC 2.7.1.121): ILYOP_RS02335 (WP_083789070.1, 209 aa), ILYOP_RS02340 (WP_013386906.1, 332 aa), ILYOP_RS04340 (WP_013387306.1, 207 aa), ILYOP_RS04345 (WP_013387307.1, 332 aa)
- GldA, Glycerol dehydrogenase (COG0371; EC 1.1.1.6): ILYOP_RS05425 (WP_013387526.1, 360 aa)
- LldD, Isopentenyl-diphosphate delta-isomerase (COG1304; EC 5.3.3.2): ILYOP_RS03800 (WP_013387200.1, 338 aa)
- Dxr, 1-deoxy-D-xylulose 5-phosphate reductoisomerase (COG0743; EC 1.1.1.267): ILYOP_RS08930 (WP_013388206.1, 382 aa)
- IspA, Geranylgeranyl pyrophosphate synthase (COG0142; EC 2.5.1.10): ILYOP_RS07240 (WP_013387885.1, 294 aa)
- IspD, 2-C-methyl-D-erythritol 4-phosphate cytidylyltransferase (COG1211; EC 2.7.7.60): ILYOP_RS09310 (WP_013388277.1, 222 aa)
- IspE, 4-diphosphocytidyl-2-C-methyl-D-erythritol 2-phosphate synthase (COG1947; EC 2.7.1.148): ILYOP_RS09710 (WP_013388331.1, 286 aa)
- IspF, 2-C-methyl-D-erythritol 2,4-cyclodiphosphate synthase (COG0245; EC 4.6.1.12): ILYOP_RS09160 (WP_013388251.1, 159 aa)
- IspG, 4-hydroxy-3-methylbut-2-enyl diphosphate synthase IspG/GcpE (COG0821; EC 1.17.7.1;EC 1.17.7.3): ILYOP_RS07295 (WP_041921215.1, 354 aa)
- IspH, 4-Hydroxy-3-methylbut-2-enyl diphosphate reductase IspH (COG0761; EC 1.17.7.4): ILYOP_RS08715 (WP_013388173.1, 289 aa)
Not found in this genome: GlpA (COG0578), PksG (COG3425), HMG1 (COG1257), ERG12 (COG1577), ERG8 (COG3890), MVD1 (COG3407), Idi (COG1443)
